L-ascorbate biosynthesis via UDP-alpha-D-glucuronate pathway in Anhinga rufa

Class: Cofactor biosynthesis. Proteins placed by automatic annotation (unreviewed entries).

Sub-pathway: L-ascorbate from UDP-alpha-D-glucuronate
Step 4 of 4: L-gulonolactone oxidase (EC 1.1.3.8). Genes: Gulo (ANHRUF_R02804, A0A7L3GE79)
  L-gulono-1,4-lactone + O2 = L-ascorbate + H2O2 + H(+) [RHEA:32363]
